Solute transport > carrier-mediated transport > MOP superfamily > MATE family > metal-citrate complex transporter (FRD)
Chenopodium quinoa, MapMan bin assignment (MapMan store resource 546)

Identifier: 24.2.4.1.3
Parent bin: Solute transport > carrier-mediated transport > MOP superfamily > MATE family

Genes assigned to this bin (8):
aur62030765-ra aur62023065-ra aur62019297-ra aur62027138-ra aur62009384-ra aur62030530-ra aur62012938-ra aur62000117-ra
